# JARID2
Organism: Homo sapiens
Evidence: text mining, prediction, high-throughput screens or automatic expansion of pathway diagrams; not curated as such by hand
Identifier: Q92833
Protein name: Protein Jumonji

Text-mined or predicted regulation:
1. ESR1 (Estrogen receptor) regulates transcription of JARID2 [HTRIdb, PAZAR, DoRothEA confidence D; PMID 18414489]
2. GATA4 (Transcription factor GATA-4) induces transcription of JARID2 [ExTRI; PMID 21447557]
3. JARID2 (Protein Jumonji) induces transcription of JARID2 [ExTRI; PMID 18805276]
4. NCOR2 (Nuclear receptor corepressor 2) represses transcription of JARID2 [GEREDB; PMID 17928865]
5. NKX2-5 (Homeobox protein Nkx-2.5) induces transcription of JARID2 [ExTRI; PMID 20549724]
6. Transcription factors without a cited paper, each regulates transcription of JARID2: ARID3A, ATF1, ATF2, ATF7, BHLHE22, BHLHE40, CEBPB, CEBPD, CREM, ESR2, ETV1, FOXK2, HBP1, HMBOX1, IKZF1, JUNB, MAFB, MAX, MEIS1, NANOG, NFIC, NR2F2, NR4A1, NR5A2, OTX2, PDX1, PGR, POU5F1, RELA, SIX2, STAT5A, TBX21, TEAD4, YY1, ZEB2, ZNF384 [ReMap, DoRothEA confidence D]; BCL11A, IRF4, PKNOX1, TCF12, TCF3 [HOCOMOCO, ReMap, DoRothEA confidence C]; CEBPA, E2F1, E2F4, ETS1, FOS, HNF4A, PRDM14, STAT1, TFAP2C, TP53 [PAZAR, DoRothEA confidence D]; CTCF, FOXA1, GATA2, GATA3, MITF, TAL1 [PAZAR, ReMap, DoRothEA confidence B]; EGR1, SPI1 [HOCOMOCO, PAZAR, ReMap, DoRothEA confidence B]; FOXM1, KDM5B, RUNX3 [ARACNe-GTEx, ReMap, DoRothEA confidence C]; MYC [RegNetwork, TRED, DoRothEA confidence D]; PBX2 [JASPAR, ReMap, DoRothEA confidence C]; PBX3 [HOCOMOCO, JASPAR, ReMap, DoRothEA confidence C]; ZNF263 [HOCOMOCO, PAZAR, DoRothEA confidence C]